Nitrate reduction (assimilation) in Vreelandella arcis

Class: Nitrogen metabolism. Proteins placed by automatic annotation (unreviewed entries).

Other members. Genes: SAMN04487951_11374 (A0A1H0GXV1)
